PHAs Metabolism in Streptomyces kebangsaanensis SUK12
Subsystem of EMBL GEMs Streptomyces kebangsaanensis SUK12, a genome-scale metabolic model of Streptomyces kebangsaanensis SUK12. It holds 6 reactions and 1 gene.
The model file names no subsystems; reactions are grouped by the subsystem or pathway that their identifiers have in BiGG, VMH, KEGG or MetaCyc, so a group may be only a fragment of its pathway.

- (R)-3-Hydroxydodecanoyl-[acyl-carrier protein] + CoA ⇌ Acyl carrier protein + (R)-3-Hydroxydodecanoyl-CoA in the cytosol. 3 Hydroxyacyl ACPCoA Transacylase, no gene assigned.
- (R)-3-Hydroxytetradecanoyl-[acyl-carrier protein] + CoA ⇌ Acyl carrier protein + (R)-3-hydroxytetradecanoyl-coa in the cytosol. 3 Hydroxyacyl ACPCoA Transacylase, no gene assigned.
- (R)-3-Hydroxyoctanoyl-[acyl-carrier protein] + CoA ⇌ Acyl carrier protein + (R)-Hydroxyoctanoyl-CoA in the cytosol. 3 Hydroxyacyl ACPCoA Transacylase, no gene assigned.
- 3-Oxooctanoyl-CoA + H+ + NADPH ⇌ NADP+ + (R)-Hydroxyoctanoyl-CoA in the cytosol. 3R  3 Hydroxyacyl CoANADP oxidoreductase (EC 1.1.1.36), encoded by WP_073948915.1.
- 3-Oxotetradecanoyl-CoA + H+ + NADPH ⇌ NADP+ + (R)-3-hydroxytetradecanoyl-coa in the cytosol. 3R  3 Hydroxyacyl CoANADP oxidoreductase (EC 1.1.1.36), encoded by WP_073948915.1.
- 3-Oxododecanoyl-CoA + H+ + NADPH ⇌ NADP+ + (R)-3-Hydroxydodecanoyl-CoA in the cytosol. R  Hydroxyacyl CoANADP oxidoreductase, encoded by WP_073948915.1.